One subsystem of AGORA2 Streptococcus sp I G2, a genome-scale metabolic model of Streptococcus sp I G2, version 2.01: 15 reactions and 20 genes.

1. N-Acetylneuraminate lyase, EC 4.1.3.3
   N-acetylneuraminate -> N-acetyl-D-mannosamine + Pyruvate  (cytosol)
   Genes: 1156431.4.peg.1492
   Rhea 23299; KEGG R01811; MetaNetX MNXR95296

2. N-Acetyl-D-Mannosamine Kinase, EC 2.7.1.60
   N-acetyl-D-mannosamine + ATP -> N-acetyl-D-mannosamine 6-phosphate(2-) + ADP + H+  (cytosol)
   Genes: 1156431.4.peg.1493 or 1156431.4.peg.1583
   Rhea 25256; KEGG R02705; MetaNetX MNXR95805

3. N-acetylmannosamine 6-phosphate epimerase, EC 5.1.3.9
   N-acetyl-D-mannosamine 6-phosphate(2-) <-> N-acetyl-D-glucosamine 6-phosphate(2-)  (cytosol)
   Genes: 1156431.4.peg.1486
   MetaNetX MNXR81674

4. N-Acetylglucosamine-6-Phosphate Deacetylase, EC 3.5.1.25
   N-acetyl-D-glucosamine 6-phosphate(2-) + H2O -> Acetate + D-Glucosamine 6-phosphate  (cytosol)
   Genes: 1156431.4.peg.1824
   Rhea 22939; KEGG R02059; MetaNetX MNXR95528

5. Glucosamine-6-Phosphate Deaminase, EC 3.5.99.6
   D-Glucosamine 6-phosphate + H2O -> D-Fructose 6-phosphate + Ammonium  (cytosol)
   Genes: 1156431.4.peg.179
   Rhea 12175; KEGG R00765; MetaNetX MNXR99905

6. Glutamine-Fructose-6-Phosphate Transaminase, EC 2.6.1.16
   D-Fructose 6-phosphate + L-glutamine -> D-Glucosamine 6-phosphate + L-glutamate  (cytosol)
   Genes: 1156431.4.peg.1697 or 1156431.4.peg.1692 or 1156431.4.peg.1698
   MetaNetX MNXR100107

7. UDP-N-acetyl-D-glucosamine 2-epimerase (Hydrolysis), EC 3.2.1.183, 5.1.3.14, 5.1.3.7
   H2O + UDP-N-acetyl-alpha-D-glucosamine(2-) <-> N-acetyl-D-mannosamine + H+ + UDP  (cytosol)
   Genes: 1156431.4.peg.1334 or 1156431.4.peg.1596
   KEGG R00414; MetaNetX MNXR105025

8. Hexosaminidase, EC 3.2.1.52
   N,N-diacetylchitobiose + H2O <-> 2 N-acetyl-D-glucosamine  (cytosol)
   Genes: 1156431.4.peg.1724 or 1156431.4.peg.290
   MetaNetX MNXR5635

9. CMP Sialic Acid Synthase, EC 2.7.7.43
   N-acetylneuraminate + CTP -> CMP-N-acetyl-beta-neuraminate(2-) + Diphosphate  (cytosol)
   Genes: 1156431.4.peg.1106
   MetaNetX MNXR68555

10. UDP-N-Acetylglucosamine Diphosphorylase, EC 2.7.7.23
   N-Acetyl-D-glucosamine 1-phosphate + H+ + UTP -> Diphosphate + UDP-N-acetyl-alpha-D-glucosamine(2-)  (cytosol)
   Genes: 1156431.4.peg.122 and 1156431.4.peg.122
   MetaNetX MNXR105033

11. UDP-N-acetylglucosamine 2-epimerase, EC 5.1.3.14
   UDP-N-acetyl-alpha-D-glucosamine(2-) <-> UDP-N-acetyl-D-mannosamine  (cytosol)
   Genes: 1156431.4.peg.1334 or 1156431.4.peg.1596
   MetaNetX MNXR55976

12. beta-1,4-N-acetylmannosaminyltransferase, EC 2.4.1.187
   UDP-N-acetyl-D-mannosamine + Undecaprenyl diphospho N-acetyl-glucosamine <-> N-Acetyl-beta-D-mannosaminyl-1,4-N-acetyl-D- glucosaminyldiphosphoundecaprenol + H+ + UDP  (cytosol)
   Genes: 1156431.4.peg.1336
   MetaNetX MNXR71097

13. UDP-N-Acetylglucosamine 4-Epimerase, EC 5.1.3.7
   UDP-N-acetyl-alpha-D-glucosamine(2-) <-> UDP-N-acetyl-D-galactosamine(2-)  (cytosol)
   Genes: 1156431.4.peg.293
   MetaNetX MNXR55978

14. UDP-N-acetylglucosamine 1-carboxyvinyltransferase (EC 2.5.1.7)
   Phosphoenolpyruvate + UDP-N-acetyl-alpha-D-glucosamine(2-) <-> phosphate + UDP-N-acetyl-3-O-(1-carboxyvinyl)-D-glucosamine  (cytosol)
   Genes: 1156431.4.peg.705 or 1156431.4.peg.210
   MetaNetX MNXR55980

15. UDPgalactopyranose mutase, EC 5.4.99.9
   UDP-D-galactose(2-) -> UDP-D-galacto-1,4-furanose  (cytosol)
   Genes: 1156431.4.peg.1327
   MetaNetX MNXR55999

Genes: 1156431.4.peg.1492, 1156431.4.peg.1824, 1156431.4.peg.1724, 1156431.4.peg.290, 1156431.4.peg.1486, 1156431.4.peg.1493, 1156431.4.peg.1583, 1156431.4.peg.1106, 1156431.4.peg.179, 1156431.4.peg.1697, 1156431.4.peg.1692, 1156431.4.peg.1698, 1156431.4.peg.1336, 1156431.4.peg.1334, 1156431.4.peg.1596, 1156431.4.peg.293, 1156431.4.peg.705, 1156431.4.peg.210, 1156431.4.peg.122, 1156431.4.peg.1327

Subsystem: Aminosugar metabolism